A KEGG organism pathway
Organism: Candidatus Pelagibacter sp. IMCC9063 (Prokaryotes > Bacteria > Alphaproteobacteria > Pelagibacter)
The steps and any description are KEGG's general ones. This genome's genes are matched to them by orthology.

Reaction sequence 1
1) Pantothenate => D-4'-Phosphopantothenate. ATP + Pantothenate <=> ADP + D-4'-Phosphopantothenate (R03018, EC 2.7.1.33). Catalysed by type III pantothenate kinase: SAR11G3_01023.
2) D-4'-Phosphopantothenate => (R)-4'-Phosphopantothenoyl-L-cysteine. CTP + D-4'-Phosphopantothenate + L-Cysteine <=> CMP + Diphosphate + (R)-4'-Phosphopantothenoyl-L-cysteine (R04231, EC 6.3.2.5). Catalysed by phosphopantothenoylcysteine decarboxylase / phosphopantothenate---cysteine ligase: SAR11G3_00328.
3) (R)-4'-Phosphopantothenoyl-L-cysteine => Pantetheine 4'-phosphate. (R)-4'-Phosphopantothenoyl-L-cysteine <=> Pantetheine 4'-phosphate + CO2 (R03269, EC 4.1.1.36). Catalysed by phosphopantothenoylcysteine decarboxylase / phosphopantothenate---cysteine ligase: SAR11G3_00328.
4) Pantetheine 4'-phosphate <=> Dephospho-CoA. ATP + Pantetheine 4'-phosphate <=> Diphosphate + Dephospho-CoA (R03035, EC 2.7.7.3). Catalysed by pantetheine-phosphate adenylyltransferase: SAR11G3_01135.
5) Dephospho-CoA => CoA. ATP + Dephospho-CoA <=> ADP + CoA (R00130, EC 2.7.1.24). Catalysed by dephospho-CoA kinase: SAR11G3_00398.

Reaction sequence 2 (genes listed for only part of it)
1) L-Valine <=> 3-Methyl-2-oxobutanoic acid. L-Valine + 2-Oxoglutarate <=> 3-Methyl-2-oxobutanoic acid + L-Glutamate (R01214, EC 2.6.1.42). Catalysed by branched-chain amino acid aminotransferase: SAR11G3_00727.
2) 3-Methyl-2-oxobutanoic acid => 2-Dehydropantoate. 5,10-Methylenetetrahydrofolate + 3-Methyl-2-oxobutanoic acid + H2O <=> Tetrahydrofolate + 2-Dehydropantoate (R01226, EC 2.1.2.11). Catalysed by 3-methyl-2-oxobutanoate hydroxymethyltransferase: SAR11G3_00919.
3) 2-Dehydropantoate <=> (R)-Pantoate. Reaction R02472. No gene is listed for this step.
4) New starting compound: L-Aspartate => beta-Alanine. Reaction R00489. No gene is listed for this step.
5) (R)-Pantoate + beta-Alanine => Pantothenate. ATP + (R)-Pantoate + beta-Alanine <=> AMP + Diphosphate + Pantothenate (R02473, EC 6.3.2.1). Catalysed by pantoate--beta-alanine ligase: SAR11G3_01195.

Further reactions
CoA + Apo-[acyl-carrier protein] => Acyl-carrier protein + Adenosine 3',5'-bisphosphate. CoA + Apo-[acyl-carrier protein] <=> Adenosine 3',5'-bisphosphate + Acyl-carrier protein (R01625, EC 2.7.8.7). Catalysed by holo-[acyl-carrier protein] synthase: SAR11G3_01169.
Pyruvate => (S)-2-Acetolactate. (S)-2-Acetolactate + CO2 <=> 2 Pyruvate (R00226, EC 2.2.1.6). Catalysed by acetolactate synthase I/II/III large subunit: SAR11G3_00003; acetolactate synthase I/III small subunit: SAR11G3_00002.
(S)-2-Acetolactate => (R)-2,3-Dihydroxy-3-methylbutanoate. (R)-2,3-Dihydroxy-3-methylbutanoate + NADP+ <=> (S)-2-Acetolactate + NADPH + H+ (R04439, EC 1.1.1.86). Catalysed by ketol-acid reductoisomerase: SAR11G3_00001.
(R)-2,3-Dihydroxy-3-methylbutanoate => 3-Methyl-2-oxobutanoic acid. (R)-2,3-Dihydroxy-3-methylbutanoate <=> 3-Methyl-2-oxobutanoic acid + H2O (R04441, EC 4.2.1.9). Catalysed by dihydroxy-acid dehydratase: SAR11G3_01090.
Pantetheine => Pantetheine 4'-phosphate. ATP + Pantetheine <=> ADP + Pantetheine 4'-phosphate (R02971, EC 2.7.1.33). Catalysed by type III pantothenate kinase: SAR11G3_01023.
N-((R)-Pantothenoyl)-L-cysteine => (R)-4'-Phosphopantothenoyl-L-cysteine. ATP + N-((R)-Pantothenoyl)-L-cysteine <=> ADP + (R)-4'-Phosphopantothenoyl-L-cysteine (R04391, EC 2.7.1.33). Catalysed by type III pantothenate kinase: SAR11G3_01023.

This pathway is Pantothenate and CoA biosynthesis - Candidatus Pelagibacter sp. IMCC9063.
KEGG pathway pel00770
Class: Metabolism > Metabolism of cofactors and vitamins

Modules complete in this genome
Valine/isoleucine biosynthesis, pyruvate => valine / 2-oxobutanoate => isoleucine (M00019)
Coenzyme A biosynthesis, pantothenate => CoA (M00120)
